A KEGG organism pathway
Organism: Cellulomonas wangleii (Prokaryotes > Bacteria > Actinomycetota > Cellulomonas)
Derived from the reference map by orthology, which does not show that the pathway is active here.

Reaction sequence 1 (genes listed for only part of it)
1) L-Glutamate => 4-Aminobutanoate. L-Glutamate <=> 4-Aminobutanoate + CO2 (R00261, EC 4.1.1.15). Catalysed by glutamate decarboxylase: KG103_14940, KG103_14955.
2) 4-Aminobutanoate <=> Succinate semialdehyde. Reaction R01648 or R10178. No gene is listed for this step.
3) Succinate semialdehyde => Succinate. Succinate semialdehyde + NAD+ + H2O <=> Succinate + NADH + H+ (R00713, EC 1.2.1.16). Catalysed by succinate-semialdehyde dehydrogenase / glutarate-semialdehyde dehydrogenase: KG103_07685, KG103_12975. Alternatively: Succinate semialdehyde + NADP+ + H2O <=> Succinate + NADPH + H+ (R00714, EC 1.2.1.16, 1.2.1.79). Catalysed by succinate-semialdehyde dehydrogenase / glutarate-semialdehyde dehydrogenase: KG103_07685, KG103_12975.

Further reactions
* Acetyl-CoA <=> Acetoacetyl-CoA. 2 Acetyl-CoA <=> CoA + Acetoacetyl-CoA (R00238, EC 2.3.1.9). Catalysed by acetyl-CoA C-acetyltransferase: KG103_14985, KG103_18350.
* Succinate <=> Fumarate. Quinone + Succinate <=> Hydroquinone + Fumarate (R02164, EC 1.3.5.1). Catalysed by succinate dehydrogenase flavoprotein subunit: KG103_05285, KG103_09725, KG103_15340; succinate dehydrogenase iron-sulfur subunit: KG103_05280, KG103_09720; succinate dehydrogenase cytochrome b subunit: sdhC (KG103_05295), KG103_09730; succinate dehydrogenase membrane anchor subunit: KG103_05290.
* Pyruvate => Acetyl-CoA. Acetyl-CoA + Formate <=> CoA + Pyruvate (R00212, EC 2.3.1.54). Catalysed by formate C-acetyltransferase: pflB (KG103_08680).
* Pyruvate => (S)-2-Acetolactate. (S)-2-Acetolactate + CO2 <=> 2 Pyruvate (R00226, EC 2.2.1.6). Catalysed by acetolactate synthase I/II/III large subunit: KG103_06005; acetolactate synthase I/III small subunit: ilvN (KG103_06010).
* Butanal => Butanoyl-CoA. Butanal + CoA + NAD+ <=> Butanoyl-CoA + NADH + H+ (R01172, EC 1.2.1.10). Catalysed by acetaldehyde dehydrogenase / alcohol dehydrogenase: adhE (KG103_05450).

This pathway is Butanoate metabolism - Cellulomonas wangleii.
KEGG pathway cwan00650
Class: Metabolism > Carbohydrate metabolism
